Organism: Rasiella rasia. Proteins placed by automatic annotation (unreviewed entries).

Sub-pathway: 3-deoxy-D-manno-octulosonate from D-ribulose 5-phosphate
Step 2 of 3: 3-deoxy-8-phosphooctulonate synthase (EC 2.5.1.55). Genes: kdsA (G5B37_05820, A0A6G6GKJ0)
  D-arabinose 5-phosphate + phosphoenolpyruvate + H2O = 3-deoxy-alpha-D-manno-2-octulosonate-8-phosphate + phosphate [RHEA:14053]

Pathway: 3-deoxy-D-manno-octulosonate biosynthesis (carbohydrate biosynthesis) in Rasiella rasia.
